L-valine degradation in Rhodopseudomonas faecalis

Class: Amino-acid degradation. Proteins placed by automatic annotation (unreviewed entries).

Member: 3-hydroxyisobutyrate dehydrogenase (EC 1.1.1.31). Genes: BJ122_101119 (A0A318TNC9)
  3-hydroxy-2-methylpropanoate + NAD(+) = 2-methyl-3-oxopropanoate + NADH + H(+) [RHEA:17681]
